# Styrene degradation - Companilactobacillus ginsenosidimutans
KEGG pathway lgn00643
Organism: Companilactobacillus ginsenosidimutans (Prokaryotes > Bacteria > Bacilli > Companilactobacillus)
The steps and any description are KEGG's general ones. This genome's genes are matched to them by orthology.
Class: Metabolism > Xenobiotics biodegradation and metabolism

Reactions
  Acrylamide => Acrylic acid. Acrylic acid + Ammonia <=> Acrylamide + H2O (R05551, EC 3.5.1.4). Catalysed by amidase: ABM34_06705.
  2-Phenylacetamide => Phenylacetic acid. 2-Phenylacetamide + H2O <=> Phenylacetic acid + Ammonia (R02540, EC 3.5.1.4). Catalysed by amidase: ABM34_06705.
